Vitamin B6 metabolism - Anoxybacillus dikiliensis
KEGG pathway anox00750
Organism: Anoxybacillus dikiliensis (Prokaryotes > Bacteria > Bacilli > Anoxybacillus)
Projected from a reference pathway through KEGG orthologs, so not all of it need apply to this organism.
Only part of this genome's gene assignments is listed here.
Class: Metabolism > Metabolism of cofactors and vitamins

Reactions
- D-Ribose 5-phosphate + D-Glyceraldehyde 3-phosphate + L-Glutamine => Pyridoxal phosphate. D-Ribose 5-phosphate + D-Glyceraldehyde 3-phosphate + L-Glutamine <=> Pyridoxal phosphate + L-Glutamate + 3 H2O + Orthophosphate (R10089, EC 4.3.3.6). Catalysed by pyridoxal 5'-phosphate synthase pdxS subunit: pdxS (ACPF7I_00080); pyridoxal 5'-phosphate synthase pdxT subunit: pdxT (ACPF7I_00085).

Modules complete in this genome
- Pyridoxal phosphate biosynthesis, R5P + glyceraldehyde-3P + glutamine => pyridoxal-P (M00916)
